Pathway: Peroxisome - Komagataeibacter sucrofermentans
KEGG pathway ksu04146
Organism: Komagataeibacter sucrofermentans (Prokaryotes > Bacteria > Alphaproteobacteria > Komagataeibacter)
Derived from the reference map by orthology, which does not show that the pathway is active here.
Class: Cellular Processes > Transport and catabolism

Peroxisomes are essential organelles that play a key role in redox signalling and lipid homeostasis. They contribute to many crucial metabolic processes such as fatty acid oxidation, biosynthesis of ether lipids and free radical detoxification. The biogenesis of peroxisomes starts with the early peroxins PEX3, PEX16 and PEX19 and proceeds via several steps. The import of membrane proteins into peroxisomes needs PEX19 for recognition, targeting and insertion via docking at PEX3. Matrix proteins in the cytosol are recognized by peroxisomal targeting signals (PTS) and transported to the docking complex at the peroxisomal membrane. Peroxisomes' deficiencies lead to severe and often fatal inherited peroxisomal disorders (PD). PDs are usually classified in two groups. The first group is disorders of peroxisome biogenesis which include Zellweger syndrome, and the second group is single peroxisomal enzyme deficiencies.

## Genes
- ACM0P6_08520: NADP-dependent isocitrate dehydrogenase [K00031; EC 1.1.1.42]
- ACM0P6_01320: catalase [K03781; EC 1.11.1.6]
- ACM0P6_15895: catalase family peroxidase [K03781; EC 1.11.1.6]
- sodC (ACM0P6_08740): (GenBank) superoxide dismutase[Cu-Zn] [K04565; EC 1.15.1.1]
- ACM0P6_12625: superoxide dismutase [K04564; EC 1.15.1.1]
